A KEGG organism pathway
Organism: Clostridium thermosuccinogenes (Prokaryotes > Bacteria > Clostridia > Clostridium)
Projected from a reference pathway through KEGG orthologs, so not all of it need apply to this organism.

## Reactions
  Phenylacetic acid => Phenylacetyl-CoA. ATP + Phenylacetic acid + CoA <=> AMP + Diphosphate + Phenylacetyl-CoA (R02539, EC 6.2.1.30). Catalysed by phenylacetate-CoA ligase: CDO33_07375.
  Phenylpyruvate <=> L-Phenylalanine. L-Phenylalanine + 2-Oxoglutarate <=> Phenylpyruvate + L-Glutamate (R00694, EC 2.6.1.1, 2.6.1.9). Catalysed by histidinol-phosphate aminotransferase: CDO33_17970; aspartate aminotransferase: CDO33_05025.

This pathway is Phenylalanine metabolism - Clostridium thermosuccinogenes.
KEGG pathway cthd00360
Class: Metabolism > Amino acid metabolism
